Acetyl-CoA biosynthesis in Streptomyces aurantiacus

Class: Metabolic intermediate biosynthesis. Proteins placed by automatic annotation (unreviewed entries).

Sub-pathway: acetyl-CoA from acetate
Step 1 of 2: acetate kinase (EC 2.7.2.1). Genes: ackA (GCM10017557_24910, A0A7G1NYB0), ackA (GCM10017557_28260, A0A7G1P2D4)
  acetate + ATP = acetyl phosphate + ADP [RHEA:11352]
Step 2 of 2: phosphate acetyltransferase (EC 2.3.1.8). Genes: pta (GCM10017557_24900, A0A7G1NZ48)
  acetyl-CoA + phosphate = acetyl phosphate + CoA [RHEA:19521]
